DTDP-L-rhamnose biosynthesis in Dokdonia pacifica

Class: Carbohydrate biosynthesis. Proteins placed by automatic annotation (unreviewed entries).

Member: dTDP-4-dehydrorhamnose 3,5-epimerase (EC 5.1.3.13). Genes: SAMN06265376_102190 (A0A238YLV8)
  dTDP-4-dehydro-6-deoxy-alpha-D-glucose = dTDP-4-dehydro-beta-L-rhamnose [RHEA:16969]
Member: dTDP-4-dehydrorhamnose reductase (EC 1.1.1.133). Genes: SAMN06265376_102189 (A0A238YN56)
  dTDP-beta-L-rhamnose + NADP(+) = dTDP-4-dehydro-beta-L-rhamnose + NADPH + H(+) [RHEA:21796]
